MapMan bin: Protein translocation > mitochondrion
Species: Coffea canephora
Database: MapMan bin assignment (PLAZA 5.0)
Identifier: 23.2
Parent bin: Protein translocation
Child terms with annotated genes: Protein translocation > mitochondrion > outer mitochondrion membrane TOM translocation system (5); Protein translocation > mitochondrion > outer mitochondrion membrane SAM insertion system (2); Protein translocation > mitochondrion > inner mitochondrion membrane TIM translocation system (13); Protein translocation > mitochondrion > inner mitochondrion membrane TIM22 insertion system (6); Protein translocation > mitochondrion > inner mitochondrion membrane presequence-dependent insertion system (2)

Protein translocation > mitochondrion > outer mitochondrion membrane TOM translocation system (5):
Cc00_g00470, Cc01_g15660, Cc02_g21470, Cc03_g06290, Cc07_g00830

Protein translocation > mitochondrion > outer mitochondrion membrane SAM insertion system (2):
Cc02_g06150, Cc06_g22600

Protein translocation > mitochondrion > inner mitochondrion membrane TIM translocation system (13):
- Cc01_g18340
- Cc00_g20470
- Cc04_g09030
- Cc11_g06900
- Cc03_g11120
- Cc05_g14840
- Cc04_g01650
- Cc08_g09910
- Cc00_g14600
- Cc09_g02820
- Cc06_g03590
- Cc06_g22060
- Cc04_g05850

Protein translocation > mitochondrion > inner mitochondrion membrane TIM22 insertion system (6):
Cc01_g13610, Cc04_g09830, Cc05_g03440, Cc06_g01910, Cc08_g17030, Cc10_g12100

Protein translocation > mitochondrion > inner mitochondrion membrane presequence-dependent insertion system (2):
Cc08_g16040, Cc00_g30690
